Exopolysaccharide biosynthesis - Shewanella marisflavi
KEGG pathway smav00543
Organism: Shewanella marisflavi (Prokaryotes > Bacteria > other Gammaproteobacteria > Shewanella)
Projected from a reference pathway through KEGG orthologs, so not all of it need apply to this organism.
Class: Metabolism > Glycan biosynthesis and metabolism

Extracellular polysaccharides or exopolysaccharides (EPS) are diverse macromolecules synthesized by microorganisms and secreted into the surrounding environment. Major parts of biofilms for bacterial communities are formed by exopolysaccharides, such as colonic acid, alginate, Psl polysaccharide, poly-N-acetyl-glucosamine and vibrio polysaccharide. Other examples of EPSs include amylovoran and stewartan in plant-pathogenic bacteria, as well as industrially used xanthan.

Genes
- cysE (CFF01_07730): serine O-acetyltransferase [K00640; EC 2.3.1.30]
